Galactose metabolism in Conyzicola lurida

Class: Carbohydrate metabolism. Proteins placed by automatic annotation (unreviewed entries).

Member: UDP-glucose--hexose-1-phosphate uridylyltransferase (EC 2.7.7.12). Genes: HD599_000269 (A0A841AJN6)
  alpha-D-galactose 1-phosphate + UDP-alpha-D-glucose = alpha-D-glucose 1-phosphate + UDP-alpha-D-galactose [RHEA:13989]
Member: UDP-glucose 4-epimerase (EC 5.1.3.2). Genes: HD599_002529 (A0A841AR86)
  UDP-alpha-D-glucose = UDP-alpha-D-galactose [RHEA:22168]
